Tyrosine, Tryptophan, and Phenylalanine Metabolism in Candidimonas bauzanensis CGMCC 1 10190
Subsystem of EMBL GEMs Candidimonas bauzanensis CGMCC 1 10190, a genome-scale metabolic model of Candidimonas bauzanensis CGMCC 1 10190. It holds 19 reactions and 29 genes.
The model file names no subsystems; reactions are grouped by the subsystem or pathway that their identifiers have in BiGG, VMH, KEGG or MetaCyc, so a group may be only a fragment of its pathway.

1. 3-deoxy-D-arabino-heptulosonate 7-phosphate synthetase, EC 2.5.1.54
   D-Erythrose 4-phosphate + H2O + Phosphoenolpyruvate -> 2-Dehydro-3-deoxy-D-arabino-heptonate 7-phosphate + Phosphate  (cytosol)
   Genes: WP_073101536.1

2. 3-dehydroquinate synthase, EC 4.2.3.4
   2-Dehydro-3-deoxy-D-arabino-heptonate 7-phosphate -> 3-Dehydroquinate + Phosphate  (cytosol)
   Genes: WP_073104465.1

3. 3-dehydroquinate dehydratase, irreversible, EC 4.2.1.10
   3-Dehydroquinate -> 3-Dehydroshikimate + H2O  (cytosol)
   Genes: WP_073102241.1 or WP_073102620.1

4. Shikimate dehydrogenase, EC 1.1.1.282
   3-Dehydroshikimate + H+ + NADPH <-> NADP+ + Shikimate  (cytosol)
   Genes: WP_073102229.1 or WP_073102614.1

5. Shikimate kinase, EC 2.7.1.71
   ATP + Shikimate -> ADP + H+ + Shikimate 5-phosphate  (cytosol)
   Genes: WP_073104467.1

6. 3-phosphoshikimate 1-carboxyvinyltransferase, EC 2.5.1.19
   Phosphoenolpyruvate + Shikimate 5-phosphate <-> 5-O-(1-Carboxyvinyl)-3-phosphoshikimate + Phosphate  (cytosol)
   Genes: WP_073101454.1 or WP_073101455.1

7. Chorismate synthase, EC 4.2.3.5
   5-O-(1-Carboxyvinyl)-3-phosphoshikimate -> Chorismate + Phosphate  (cytosol)
   Genes: WP_073101007.1

8. Anthranilate synthase, EC 4.1.3.27
   Chorismate + L-Glutamine -> Anthranilate + L-Glutamate + H+ + Pyruvate  (cytosol)
   Genes: WP_073103147.1 or (WP_073102460.1 and WP_073102461.1)

9. Anthranilate phosphoribosyltransferase, EC 2.4.2.18
   Anthranilate + 5-Phospho-alpha-D-ribose 1-diphosphate -> Diphosphate + N-(5-Phospho-D-ribosyl)anthranilate  (cytosol)
   Genes: WP_073102459.1 or WP_073103147.1

10. Phosphoribosylanthranilate isomerase (irreversible), EC 5.3.1.24
   N-(5-Phospho-D-ribosyl)anthranilate -> 1-(2-Carboxyphenylamino)-1-deoxy-D-ribulose 5-phosphate  (cytosol)
   Genes: WP_073100974.1

11. Indole-3-glycerol-phosphate synthase, EC 4.1.1.48
   1-(2-Carboxyphenylamino)-1-deoxy-D-ribulose 5-phosphate + H+ -> C'-(3-Indolyl)-glycerol 3-phosphate + CO2 + H2O  (cytosol)
   Genes: WP_073102458.1

12. Tryptophan synthase (indoleglycerol phosphate), EC 4.2.1.20
   C'-(3-Indolyl)-glycerol 3-phosphate + L-Serine -> Glyceraldehyde 3-phosphate + H2O + L-Tryptophan  (cytosol)
   Genes: WP_073109036.1 and WP_084136222.1

13. Tryptophan synthase (indoleglycerol phosphate), EC 4.2.1.20
   C'-(3-Indolyl)-glycerol 3-phosphate -> Glyceraldehyde 3-phosphate + Indole  (cytosol)
   Genes: WP_084136222.1

14. Tryptophan synthase (indole), EC 4.2.1.20
   Indole + L-Serine -> H2O + L-Tryptophan  (cytosol)
   Genes: WP_073109036.1

15. Phenylalanine transaminase, EC 2.6.1.9
   2-Oxoglutarate + L-Phenylalanine <-> L-Glutamate + Phenylpyruvate  (cytosol)
   Genes: WP_073101065.1 or WP_073102492.1 or WP_073103072.1 or WP_073103555.1 or WP_073104153.1 or WP_073104308.1 or WP_073104536.1 or WP_073104782.1 or WP_073107303.1 or WP_073107803.1

16. Tyrosine transaminase, EC 2.6.1.1, 2.6.1.5, 2.6.1.57
   2-Oxoglutarate + L-Tyrosine <-> 3-(4-Hydroxyphenyl)pyruvate + L-Glutamate  (cytosol)
   Genes: WP_073101065.1 or WP_073102492.1 or WP_073103072.1 or WP_073104153.1 or WP_073104536.1 or WP_073104782.1 or WP_073107803.1

17. Chorismate mutase, EC 5.4.99.5
   Chorismate -> Prephenate  (cytosol)
   Genes: WP_073101648.1

18. Prephenate dehydrogenase, EC 1.3.1.12
   NAD+ + Prephenate -> 3-(4-Hydroxyphenyl)pyruvate + CO2 + NADH  (cytosol)
   Genes: WP_073101455.1

19. Prephenate dehydratase, EC 4.2.1.91
   H+ + Prephenate -> CO2 + H2O + Phenylpyruvate  (cytosol)
   Genes: WP_073101648.1